UDP-N-acetyl-alpha-D-glucosamine biosynthesis in Pantoea rodasii

Class: Nucleotide-sugar biosynthesis. Proteins placed by automatic annotation (unreviewed entries).

Sub-pathway: UDP-N-acetyl-alpha-D-glucosamine from N-acetyl-alpha-D-glucosamine 1-phosphate
Step 1 of 1: UDP-N-acetylglucosamine diphosphorylase (EC 2.7.7.23); glucosamine-1-phosphate N-acetyltransferase (EC 2.3.1.157). Genes: glmU (PRCB_10435, A0A2M9WE12)
  N-acetyl-alpha-D-glucosamine 1-phosphate + UTP + H(+) = UDP-N-acetyl-alpha-D-glucosamine + diphosphate [RHEA:13509]
  alpha-D-glucosamine 1-phosphate + acetyl-CoA = N-acetyl-alpha-D-glucosamine 1-phosphate + CoA + H(+) [RHEA:13725]
